MapMan bin: Protein translocation > mitochondrion > inner mitochondrion membrane TIM22 insertion system > component Tim13
Species: Fragaria vesca
Database: MapMan bin assignment (PLAZA 5.0)
Identifier: 23.2.4.5
Parent bin: Protein translocation > mitochondrion > inner mitochondrion membrane TIM22 insertion system

Genes assigned to this bin (2):
- FvH4_5g07140
- FvH4_5g10420
